Gluconeogenesis in Clostridium perfringens ATCC 13124

Genome GCF_000013285.1 (Clostridia); 2 of 6 orthologous groups present.

- PpsA, Phosphoenolpyruvate synthase/pyruvate phosphate dikinase (COG0574; EC 2.7.9.1;EC 2.7.9.2): CPF_RS11040 (WP_003455045.1, 876 aa)
  pyruvate + phosphate + ATP = phosphoenolpyruvate + AMP + diphosphate + H(+); pyruvate + ATP + H2O = phosphoenolpyruvate + AMP + phosphate + 2 H(+)
- PckA, Phosphoenolpyruvate carboxykinase, ATP-dependent (COG1866; EC 4.1.1.49): CPF_RS09275 (WP_025648231.1, 581 aa)
  oxaloacetate + ATP = phosphoenolpyruvate + ADP + CO2
Not found in this genome: PckG (COG1274), Fbp (COG0158), FbpC (COG3855), SuhB (COG0483)
